Lipoprotein biosynthesis (diacylglyceryl transfer) in Salmonella enterica subsp. enterica serovar Typhimurium str. SL1344

Class: Protein modification. Proteins placed by automatic annotation (unreviewed entries).

Member: phosphatidylglycerol--prolipoprotein diacylglyceryl transferase (EC 2.5.1.145). Genes: lgt (SL1344_2980, A0A0H3NFN6)
  L-cysteinyl-[prolipoprotein] + a 1,2-diacyl-sn-glycero-3-phospho-(1'-sn-glycerol) = an S-1,2-diacyl-sn-glyceryl-L-cysteinyl-[prolipoprotein] + sn-glycerol 1-phosphate + H(+) [RHEA:56712]
